EMBL GEMs Nonomuraea candida NRRL B 24552: Valine, leucine, and isoleucine metabolism
Organism: Nonomuraea candida NRRL B 24552
22 reactions and 28 genes.
The model file names no subsystems; reactions are grouped by the subsystem or pathway that their identifiers have in BiGG, VMH, KEGG or MetaCyc, so a group may be only a fragment of its pathway.

- H2O + (S)-3-Hydroxyisobutyryl-CoA => CoA + H+ + 3-Hydroxy-2-methylpropanoate in the cytosol. 3-hydroxyisobutyryl-CoA hydrolase (EC 3.1.2.4), no gene assigned.
- NAD+ + 3-Hydroxy-2-methylpropanoate => H+ + NADH + (S)-Methylmalonate semialdehyde in the cytosol. 3-hydroxyisobutyrate dehydrogenase (EC 1.1.1.35), encoded by WP_084774824.1.
- O2 + 2 Isobutyryl-CoA => 2 H2O + 2 2-Methylprop-2-enoyl-CoA in the cytosol. Acyl CoA dehydrogenase  isobutyryl CoA (EC 1.3.99.2), encoded by WP_043620094.1 or WP_043629449.1.
- (R)-2,3-Dihydroxy-3-methylbutanoate => 3-Methyl-2-oxobutanoate + H2O in the cytosol. Dihydroxy-acid dehydratase (2,3-dihydroxy-3-methylbutanoate) (EC 4.2.1.9), encoded by WP_043625728.1 or WP_043630346.1 or WP_043640134.1.
- 3-Methyl-2-oxobutanoate + Acetyl-CoA + H2O => 3-Carboxy-3-hydroxy-4-methylpentanoate + CoA + H+ in the cytosol. 2-isopropylmalate synthase (EC 2.3.3.13), encoded by WP_043618406.1 or WP_043640488.1 or WP_043641242.1.
- 2-Isopropylmaleate + H2O <=> 3-Carboxy-3-hydroxy-4-methylpentanoate in the cytosol. 2-isopropylmalate hydratase (EC 4.2.1.33), encoded by WP_043618367.1 and WP_043618624.1.
- H2O + NAD+ + L-Valine <=> 3-Methyl-2-oxobutanoate + H+ + NADH + Ammonium in the cytosol. Valine dehydrogenase (EC 1.4.1.23, 1.4.1.9), encoded by WP_043621492.1.
- 2-Oxoglutarate + L-Valine <=> 3-Methyl-2-oxobutanoate + L-Glutamate in the cytosol. Valine transaminase (EC 2.6.1.6), encoded by WP_043618412.1 or WP_043632330.1 or WP_043635461.1 or WP_043641258.1 or WP_084772861.1.
- 3-Methyl-2-oxobutanoate + L-Alanine => Pyruvate + L-Valine in the cytosol. Valine-pyruvate aminotransferase (EC 2.6.1.66), encoded by WP_052422676.1.
- 2-Oxobutanoate + H+ + Pyruvate => (S)-2-Aceto-2-hydroxybutanoate + CO2 in the cytosol. 2-aceto-2-hydroxybutanoate synthase (EC 2.2.1.6), no gene assigned.
- (S)-2-Aceto-2-hydroxybutanoate + H+ + NADPH <=> (R)-2,3-Dihydroxy-3-methylpentanoate + NADP+ in the cytosol. Ketol-acid reductoisomerase (2-Acetolactate) (EC 1.1.1.86), encoded by WP_043618664.1.
- (R)-2,3-Dihydroxy-3-methylpentanoate => (S)-3-Methyl-2-oxopentanoate + H2O in the cytosol. Dihydroxy-acid dehydratase (2,3-dihydroxy-3-methylpentanoate) (EC 4.2.1.9), encoded by WP_043625728.1 or WP_043630346.1 or WP_043640134.1.
- 2-Oxoglutarate + L-Isoleucine <=> (S)-3-Methyl-2-oxopentanoate + L-Glutamate in the cytosol. Isoleucine transaminase (EC 2.6.1.42), encoded by WP_043618412.1 or WP_043632330.1 or WP_043635461.1 or WP_043641258.1 or WP_084772861.1.
- 2-Oxoglutarate + L-Leucine <=> 4-Methyl-2-oxopentanoate + L-Glutamate in the cytosol. Leucine transaminase (EC 2.6.1.67), encoded by WP_043618412.1 or WP_043635461.1 or WP_043641258.1.
- 4-Methyl-2-oxopentanoate + L-Glutamate => 2-Oxoglutarate + L-Leucine in the cytosol. Leucine transaminase (irreversible) (EC 2.6.1.67), encoded by WP_043632330.1 or WP_043635461.1 or WP_084772861.1.
- H2O + L-Leucine + NAD+ <=> 4-Methyl-2-oxopentanoate + H+ + NADH + Ammonium in the cytosol. L leucine dehydrogenase (EC 1.4.1.9), encoded by WP_043621492.1.
- H+ + 2 Pyruvate => (S)-2-Acetolactate + CO2 in the cytosol. Acetolactate synthase (EC 2.2.1.6), encoded by (WP_043618458.1 and WP_043618462.1) or (WP_043618458.1 and WP_043624281.1) or (WP_043618458.1 and WP_043638976.1).
- (R)-2,3-Dihydroxy-3-methylbutanoate + NADP+ <=> (S)-2-Acetolactate + H+ + NADPH in the cytosol. Ketol-acid reductoisomerase (2,3-dihydroxy-3-methylbutanoate) (EC 1.1.1.86), encoded by WP_043618664.1.
- 3-Carboxy-2-hydroxy-4-methylpentanoate + NAD+ => 3-Carboxy-4-methyl-2-oxopentanoate + H+ + NADH in the cytosol. 3-isopropylmalate dehydrogenase (EC 1.1.1.85), encoded by WP_043618415.1.
- 3-Carboxy-4-methyl-2-oxopentanoate + H+ => 4-Methyl-2-oxopentanoate + CO2 in the cytosol. 2-Oxo-4-methyl-3-carboxypentanoate decarboxylation (EC 1.1.1.85), spontaneous (no gene).
- 3-Carboxy-2-hydroxy-4-methylpentanoate <=> 2-Isopropylmaleate + H2O in the cytosol. 3-isopropylmalate dehydratase (EC 4.2.1.33), encoded by WP_043618367.1 and WP_043618624.1.
- L-Threonine => 2-Oxobutanoate + Ammonium in the cytosol. L-threonine deaminase (EC 4.3.1.19), encoded by WP_043615193.1 or WP_043625734.1 or WP_052423211.1 or WP_052423782.1.